AMP biosynthesis via salvage pathway in Thermobaculum terrenum ATCC BAA-798

Class: Purine metabolism. Proteins placed by automatic annotation (unreviewed entries).

Sub-pathway: AMP from ADP
Step 1 of 1: adenylate kinase (EC 2.7.4.3). Genes: adk (Tter_0736, D1CFE7)
  AMP + ATP = 2 ADP [RHEA:12973]

Sub-pathway: AMP from adenine
Step 1 of 1: adenine phosphoribosyltransferase (EC 2.4.2.7). Genes: apt (Tter_0792, D1CFK3)
  AMP + diphosphate = 5-phospho-alpha-D-ribose 1-diphosphate + adenine [RHEA:16609]
